Coenzyme metabolism > pyridoxalphosphate biosynthesis > pyridoxal 5'-phosphate synthase complex > glutaminase component
Petunia axillaris, MapMan bin assignment (PLAZA 5.0)

Identifier: 7.7.1.2
Parent bin: Coenzyme metabolism > pyridoxalphosphate biosynthesis > pyridoxal 5'-phosphate synthase complex

Genes assigned to this bin (1):
- Peaxi162Scf00270g00108
